# stress > biotic > PR-proteins > PR6 (proteinase inhibitors) > trypsin inhibitor;stress > biotic > PR-proteins

Organism: Chlamydomonas reinhardtii
Source: MapMan bin assignment (MapMan 3, JGI v5.5)

stress > biotic > PR-proteins > PR6 (proteinase inhibitors) > trypsin inhibitor;stress > biotic > PR-proteins > PR6 (proteinase inhibitors) (1):
CHLRE_08g364300v5

Parent bin: stress > biotic > PR-proteins > PR6 (proteinase inhibitors) > trypsin inhibitor;stress > biotic
Child terms with annotated genes: stress > biotic > PR-proteins > PR6 (proteinase inhibitors) > trypsin inhibitor;stress > biotic > PR-proteins > PR6 (proteinase inhibitors) (1)
